Tropane, piperidine and pyridine alkaloid biosynthesis in Burkholderia phenoliruptrix BR3459a
Subsystem of Path2Models BMID000000142767, a genome-scale metabolic model of Burkholderia phenoliruptrix BR3459a. It holds 2 reactions and 7 genes.
The model assigns no subsystems; reactions are grouped by the KEGG pathway of their KEGG reaction, so a group may be only a fragment of its pathway. Arrows are two-way because the pipeline did not curate directions.

- 2-oxoglutarate + L-phenylalanine <=> keto-phenylpyruvate + L-glutamate in the intracellular. L-Phenylalanine:2-oxoglutarate aminotransferase (EC 2.6.1.1, 2.6.1.24, 2.6.1.42, 2.6.1.5, 2.6.1.57, 2.6.1.58, 2.6.1.60, 2.6.1.7, 2.6.1.9), encoded by BUPH_00268 or BUPH_01665 or BUPH_03208 or BUPH_04195 or BUPH_06288 or BUPH_08306 or BUPH_05104.
- pyruvate + L-phenylalanine <=> keto-phenylpyruvate + L-alanine zwitterion in the intracellular. L-phenylalanine:pyruvate aminotransferase (EC 2.6.1.58), encoded by BUPH_00268 or BUPH_01665 or BUPH_03208 or BUPH_04195 or BUPH_05104 or BUPH_06288 or BUPH_08306.

Genes: BUPH_00268, BUPH_01665, BUPH_03208, BUPH_04195, BUPH_06288, BUPH_08306, BUPH_05104